IMP biosynthesis via de novo pathway in Candidatus Kryptobacter tengchongensis

Class: Purine metabolism. Proteins placed by automatic annotation (unreviewed entries).

Sub-pathway: IMP from 5-formamido-1-(5-phospho-D-ribosyl)imidazole-4-carboxamide
Step 1 of 1: IMP cyclohydrolase (EC 3.5.4.10); phosphoribosylaminoimidazolecarboxamide formyltransferase (EC 2.1.2.3). Genes: purH (JGI24_00768, A0A656D8E9)
  IMP + H2O = 5-formamido-1-(5-phospho-D-ribosyl)imidazole-4-carboxamide [RHEA:18445]
  (6R)-10-formyltetrahydrofolate + 5-amino-1-(5-phospho-beta-D-ribosyl)imidazole-4-carboxamide = 5-formamido-1-(5-phospho-D-ribosyl)imidazole-4-carboxamide + (6S)-5,6,7,8-tetrahydrofolate [RHEA:22192]

Sub-pathway: N(1)-(5-phospho-D-ribosyl)glycinamide from 5-phospho-alpha-D-ribose 1-diphosphate
Step 1 of 2: amidophosphoribosyltransferase (EC 2.4.2.14). Genes: purF (JGI24_01158, A0A656D9W8)
  5-phospho-beta-D-ribosylamine + L-glutamate + diphosphate = 5-phospho-alpha-D-ribose 1-diphosphate + L-glutamine + H2O [RHEA:14905]

Sub-pathway: N(2)-formyl-N(1)-(5-phospho-D-ribosyl)glycinamide from N(1)-(5-phospho-D-ribosyl)glycinamide (10-formyl THF route)
Step 1 of 1: phosphoribosylglycinamide formyltransferase 1 (EC 2.1.2.2). Genes: purN (JGI24_00767, A0A656D777)
  N(1)-(5-phospho-beta-D-ribosyl)glycinamide + (6R)-10-formyltetrahydrofolate = N(2)-formyl-N(1)-(5-phospho-beta-D-ribosyl)glycinamide + (6S)-5,6,7,8-tetrahydrofolate + H(+) [RHEA:15053]

Sub-pathway: 5-amino-1-(5-phospho-D-ribosyl)imidazole from N(2)-formyl-N(1)-(5-phospho-D-ribosyl)glycinamide
Step 1 of 2: phosphoribosylformylglycinamidine synthase (EC 6.3.5.3). Genes: purS (JGI24_00356, A0A656D2I8)
  N(2)-formyl-N(1)-(5-phospho-beta-D-ribosyl)glycinamide + L-glutamine + ATP + H2O = 2-formamido-N(1)-(5-O-phospho-beta-D-ribosyl)acetamidine + L-glutamate + ADP + phosphate + H(+) [RHEA:17129]
Step 1 of 2: phosphoribosylformylglycinamidine synthase (EC 6.3.5.3); glutaminase (EC 3.5.1.2). Genes: purQ (JGI24_00746, A0A656D726)
  N(2)-formyl-N(1)-(5-phospho-beta-D-ribosyl)glycinamide + L-glutamine + ATP + H2O = 2-formamido-N(1)-(5-O-phospho-beta-D-ribosyl)acetamidine + L-glutamate + ADP + phosphate + H(+) [RHEA:17129]
  L-glutamine + H2O = L-glutamate + NH4(+) [RHEA:15889]
Step 2 of 2: phosphoribosylformylglycinamidine cyclo-ligase (EC 6.3.3.1). Genes: purM (JGI24_00829, A0A656D816)
  2-formamido-N(1)-(5-O-phospho-beta-D-ribosyl)acetamidine + ATP = 5-amino-1-(5-phospho-beta-D-ribosyl)imidazole + ADP + phosphate + H(+) [RHEA:23032]

Sub-pathway: 5-amino-1-(5-phospho-D-ribosyl)imidazole-4-carboxylate from 5-amino-1-(5-phospho-D-ribosyl)imidazole (N5-CAIR route)
Step 2 of 2: 5-(carboxyamino)imidazole ribonucleotide mutase (EC 5.4.99.18). Genes: purE (JGI24_00044, A0A656D0T2)
  5-carboxyamino-1-(5-phospho-D-ribosyl)imidazole + H(+) = 5-amino-1-(5-phospho-D-ribosyl)imidazole-4-carboxylate [RHEA:13193]

Sub-pathway: 5-amino-1-(5-phospho-D-ribosyl)imidazole-4-carboxamide from 5-amino-1-(5-phospho-D-ribosyl)imidazole-4-carboxylate
Step 1 of 2: phosphoribosylaminoimidazolesuccinocarboxamide synthase (EC 6.3.2.6). Genes: purC (JGI24_00359, A0A656D2Y9), purC (JGI24_00436, A0A656DDZ7)
  5-amino-1-(5-phospho-D-ribosyl)imidazole-4-carboxylate + L-aspartate + ATP = (2S)-2-[5-amino-1-(5-phospho-beta-D-ribosyl)imidazole-4-carboxamido]succinate + ADP + phosphate + 2 H(+) [RHEA:22628]
